Pathway: Arginine biosynthesis - Meiothermus taiwanensis
KEGG pathway mtai00220
Organism: Meiothermus taiwanensis (Prokaryotes > Bacteria > Deinococcota > Meiothermus)
Projected from a reference pathway through KEGG orthologs, so not all of it need apply to this organism.
Class: Metabolism > Amino acid metabolism

## Arginine biosynthesis, ornithine => arginine (module M00844, complete in this genome)
1) Carbamoyl phosphate + L-Ornithine => L-Citrulline. Carbamoyl phosphate + L-Ornithine <=> Orthophosphate + L-Citrulline (R01398, EC 2.1.3.3). Catalysed by ornithine carbamoyltransferase: Mtai_v1c01620.
2) L-Citrulline + L-Aspartate => N-(L-Arginino)succinate. ATP + L-Citrulline + L-Aspartate <=> AMP + Diphosphate + N-(L-Arginino)succinate (R01954, EC 6.3.4.5). Catalysed by argininosuccinate synthase: Mtai_v1c23030.
3) N-(L-Arginino)succinate => L-Arginine + Fumarate. N-(L-Arginino)succinate <=> Fumarate + L-Arginine (R01086, EC 4.3.2.1). Catalysed by argininosuccinate lyase: Mtai_v1c23050, Mtai_v1c23380.

## Ornithine-ammonia cycle (module M00978, partly present)
1) Ammonia => L-Glutamine. ATP + L-Glutamate + Ammonia <=> ADP + Orthophosphate + L-Glutamine (R00253, EC 6.3.1.2). Catalysed by glutamine synthetase: Mtai_v1c22560, Mtai_v1c02530.
2) L-Glutamine => Carbamoyl phosphate. 2 ATP + L-Glutamine + HCO3- + H2O <=> 2 ADP + Orthophosphate + L-Glutamate + Carbamoyl phosphate (R00575, EC 6.3.5.5). Catalysed by carbamoyl-phosphate synthase large subunit: Mtai_v1c06690; carbamoyl-phosphate synthase small subunit: Mtai_v1c23080.
3) Carbamoyl phosphate => L-Citrulline. Reaction R01398 (Mtai_v1c01620), as in step 1 of module M00844.
4) L-Citrulline => N-(L-Arginino)succinate. Reaction R01954 (Mtai_v1c23030), as in step 2 of module M00844.
5) N-(L-Arginino)succinate => L-Arginine. Reaction R01086 (Mtai_v1c23050, Mtai_v1c23380), as in step 3 of module M00844.
6) L-Arginine => CO2 + Ammonia. Reaction R13308. No gene is listed for this step.

## Ornithine biosynthesis, glutamate => ornithine (module M00028, partly present)
1) L-Glutamate => N-Acetyl-L-glutamate. Acetyl-CoA + L-Glutamate <=> CoA + N-Acetyl-L-glutamate (R00259, EC 2.3.1.1). Catalysed by amino-acid N-acetyltransferase: Mtai_v1c23060, Mtai_v1c22100; glutamate N-acetyltransferase / amino-acid N-acetyltransferase: Mtai_v1c03370.
2) N-Acetyl-L-glutamate => N-Acetyl-L-glutamate 5-phosphate. ATP + N-Acetyl-L-glutamate <=> ADP + N-Acetyl-L-glutamate 5-phosphate (R02649, EC 2.7.2.8). Catalysed by acetylglutamate kinase: Mtai_v1c03220.
3) N-Acetyl-L-glutamate 5-phosphate => N-Acetyl-L-glutamate 5-semialdehyde. N-Acetyl-L-glutamate 5-semialdehyde + Orthophosphate + NADP+ <=> N-Acetyl-L-glutamate 5-phosphate + NADPH + H+ (R03443, EC 1.2.1.38). Catalysed by N-acetyl-gamma-glutamyl-phosphate reductase: Mtai_v1c01640.
4) N-Acetyl-L-glutamate 5-semialdehyde => N-Acetylornithine. Reaction R02283. No gene is listed for this step.
5) N-Acetylornithine <=> L-Ornithine. N-Acetylornithine + L-Glutamate <=> L-Ornithine + N-Acetyl-L-glutamate (R02282, EC 2.3.1.35). Catalysed by glutamate N-acetyltransferase / amino-acid N-acetyltransferase: Mtai_v1c03370.

## Ornithine biosynthesis, mediated by LysW, glutamate => ornithine (module M00763, partly present)
1) L-Glutamate => LysW-L-glutamate. Reaction R10929. No gene is listed for this step.
2) LysW-L-glutamate => LysW-L-glutamyl 5-phosphate. LysW-L-glutamate + ATP <=> LysW-L-glutamyl 5-phosphate + ADP (R10930, EC 2.7.2.19). Catalysed by [amino group carrier protein]-L-2-aminoadipate/L-glutamate 6-kinase: Mtai_v1c23200.
3) LysW-L-glutamyl 5-phosphate => LysW-L-glutamate 5-semialdehyde. LysW-L-glutamyl 5-phosphate + NADPH + H+ <=> LysW-L-glutamate 5-semialdehyde + NADP+ + Orthophosphate (R10931, EC 1.2.1.106). Catalysed by [amino group carrier protein]-6-phospho-L-2-aminoadipate/5-phospho-L-glutamate reductase: Mtai_v1c23220.
4) LysW-L-glutamate 5-semialdehyde => LysW-L-ornithine. Reaction R10932. No gene is listed for this step.
5) LysW-L-ornithine => L-Ornithine. LysW-L-ornithine + H2O <=> L-Ornithine + alpha-Aminoadipate carrier protein LysW (R10933, EC 3.5.1.132). Catalysed by [amino group carrier protein]-lysine/ornithine hydrolase: Mtai_v1c00240.

## Further reactions
  L-Arginine => L-Ornithine + Urea. L-Arginine + H2O <=> L-Ornithine + Urea (R00551, EC 3.5.3.1). Catalysed by arginase: Mtai_v1c21860.
  L-Glutamate <=> Ammonia. L-Glutamate + NAD+ + H2O <=> 2-Oxoglutarate + Ammonia + NADH + H+ (R00243, EC 1.4.1.3). Catalysed by glutamate dehydrogenase (NAD(P)+): Mtai_v1c24690, Mtai_v1c24700.
  L-Glutamate <=> Ammonia. L-Glutamate + NADP+ + H2O <=> 2-Oxoglutarate + Ammonia + NADPH + H+ (R00248, EC 1.4.1.3). Catalysed by glutamate dehydrogenase (NAD(P)+): Mtai_v1c24690, Mtai_v1c24700.
  L-Glutamine => Ammonia. L-Glutamine + H2O <=> L-Glutamate + Ammonia (R00256, EC 3.5.1.2, 6.3.5.5). Catalysed by carbamoyl-phosphate synthase large subunit: Mtai_v1c06690; carbamoyl-phosphate synthase small subunit: Mtai_v1c23080; phosphoribosylformylglycinamidine synthase subunit PurQ / glutaminase: purL (Mtai_v1c07710).
  2-Oxoglutarate => L-Glutamate. L-Aspartate + 2-Oxoglutarate <=> Oxaloacetate + L-Glutamate (R00355, EC 2.6.1.1). Catalysed by aspartate aminotransferase: Mtai_v1c20230.

## Other genes on the map
  Mtai_v1c23240: lysine biosynthesis protein LysW [K05826]

## Modules complete in this genome
  Arginine biosynthesis, ornithine => arginine (M00844)
